Aromatic Compounds Degradation, B Ketoadipate pathway in Chryseobacterium daeguense DSM 19388
Subsystem of EMBL GEMs Chryseobacterium daeguense DSM 19388, a genome-scale metabolic model of Chryseobacterium daeguense DSM 19388. It holds 4 reactions and 1 gene.
The model file names no subsystems; reactions are grouped by the subsystem or pathway that their identifiers have in BiGG, VMH, KEGG or MetaCyc, so a group may be only a fragment of its pathway.

1. Protocatechuate 3 4 dioxygenase, EC 1.13.11.3
   O2 + 3,4-Dihydroxybenzoate -> 2 H+ + Cis,cis-Butadiene-1,2,4-tricarboxylate  (cytosol)

2. MUCCY kt, EC 5.5.1.2
   H+ + Cis,cis-Butadiene-1,2,4-tricarboxylate -> 4-Carboxymuconolactone  (cytosol)

3. 4CMLCL kt, EC 4.1.1.44
   H+ + 4-Carboxymuconolactone -> CO2 + 5-Oxo-4,5-dihydrofuran-2-acetate  (cytosol)

4. 3-oxoadipate enol-lactone hydrolase, EC 3.1.1.24
   H2O + 5-Oxo-4,5-dihydrofuran-2-acetate -> H+ + 3-Oxoadipate  (cytosol)
   Genes: WP_027381735.1